AGORA2 Longibaculum muris DSM 29487: Vitamin B12 metabolism
Organism: Longibaculum muris DSM 29487
10 reactions and 1 gene.
Reactions are grouped by the subsystem they have in other AGORA2 strains.

1. Cobinamide adenyltransferase, EC 2.5.1.17
   ATP + Cobinamide + H+ ⇌ Adenosyl cobinamide + triphosphate(5-)  (cytoplasm)
   MetaNetX MNXR81868

2. Adenosyl cobinamide kinase, EC 2.7.1.156
   Adenosyl cobinamide + ATP → Adenosyl cobinamide phosphate + ADP + H+  (cytoplasm)
   MetaNetX MNXR81559

3. Adenosyl cobinamide phosphate guanyltransferase, EC 2.7.1.156
   Adenosyl cobinamide phosphate + GTP + H+ → Adenosine-GDP-cobinamide + Diphosphate  (cytoplasm)
   MetaNetX MNXR356

4. Adenosylcobalamin 5-phosphate synthase, EC 3.1.3.73
   Adenosine-GDP-cobinamide + N1-(alpha-D-ribosyl)-5,6-dimethylbenzimidazole → Adenosylcobalamin + GMP + H+  (cytoplasm)
   MetaNetX MNXR81563

5. Oxygen Independent coproporphyrinogen-III oxidase, EC 1.3.99.22
   2 S-Adenosyl-L-methionine + Coproporphyrinogen III → 2 CO2 + 2 5-Deoxyadenosine + 2 L-methionine + Protoporphyrinogen IX  (cytoplasm)
   MetaNetX MNXR1273

6. alpha-ribazole 5-phosphate phosphatase, EC 3.1.3.-
   N1-(5-Phospho-alpha-D-ribosyl)-5,6-dimethylbenzimidazole + H2O → phosphate + N1-(alpha-D-ribosyl)-5,6-dimethylbenzimidazole  (cytoplasm)
   MetaNetX MNXR4671

7. S adenosyl L methionine uroporphyrinogen III C methyltransferase
   S-Adenosyl-L-methionine + Uroporphyrinogen III ⇌ S-Adenosyl-L-homocysteine + H+ + Precorrin 1  (cytoplasm)
   Genes: Longibaculum_muris_DSM_29487__.RAST.CDS.3167
   MetaNetX MNXR5475

8. S adenosyl L methionine precorrin 1 C methyltransferase
   S-Adenosyl-L-methionine + Precorrin 1 ⇌ S-Adenosyl-L-homocysteine + dihydrosirohydrochlorin  (cytoplasm)
   Genes: Longibaculum_muris_DSM_29487__.RAST.CDS.3167
   MetaNetX MNXR6043

9. sirohydrochlorin dehydrogenase (NAD), EC 1.3.1.76, 2.1.1.107
   dihydrosirohydrochlorin + NAD+ → H+ + NADH + sirohydrochlorin  (cytoplasm)
   MetaNetX MNXR69898

10. sirohydrochlorin ferrochelatase, EC 2.1.1.107, 1.3.1.76, 4.99.1.4
   Fe2+ + sirohydrochlorin → 3 H+ + Siroheme  (cytoplasm)
   MetaNetX MNXR69900